Organism: Nicotiana attenuata

Inferred computationally, by protein orthology, from the curated rice pathway; names of forms and residue numbers follow that pathway's proteins.

Steps, following the curated links (steps without a link are placed after those that make their inputs):

Step 1. 4,4-dimethyl-5alpha-cholesta-8,24-dien-3-beta-ol+NAD(P)H+O2->4alpha-hydroxymethyl-4beta-methyl-5alpha-cholesta-8,24-dien-3beta-ol+NAD(P)++H2O
Equation: 4,4-dimethyl-5alpha-cholesta-8,24-dien-3-beta-ol + NAD(P)H + O2 → 4alpha-hydroxymethyl-4beta-methyl-5alpha-cholesta-8,24-dien-3beta-ol + NAD(P)+ + H2O
Compartment: cytosol
Where:
  NAD(P)H = any of NADH, NADPH
  NAD(P)+ = any of NAD+, NADP+
Followed by: step 2

Step 2. 4alpha-hydroxymethyl-4beta-methyl-5alpha-cholesta-8,24-dien-3beta-ol+NAD(P)H+O2->4alpha-formyl-4beta-methyl-5alpha-cholesta-8,24-dien-3beta-ol+NAD(P)++H2O
Equation: 4alpha-hydroxymethyl-4beta-methyl-5alpha-cholesta-8,24-dien-3beta-ol + O2 + NAD(P)H → 4alpha-formyl-4beta-methyl-5alpha-cholesta-8,24-dien-3beta-ol + NAD(P)+ + 2 H2O
Compartment: cytosol
Followed by: step 3

Step 3. 4alpha-formyl-4beta-methyl-5alpha-cholesta-8,24-dien-3beta-ol+NAD(P)H+O2->4alpha-carboxy-4beta-methyl-5alpha-cholesta-8,24-dien-3beta-ol+NAD(P)++H2O
Equation: 4alpha-formyl-4beta-methyl-5alpha-cholesta-8,24-dien-3beta-ol + NAD(P)H + O2 → 4alpha-carboxy-4beta-methyl-5alpha-cholesta-8,24-dien-3beta-ol + NAD(P)+ + H2O
Compartment: cytosol
Catalysed by: Homologues of fatty acid hydroxylase (LOC_OS11G48020.1), C-4 methylsterol oxidase activity (EC 1.14.18.9)
Where:
  Homologues of fatty acid hydroxylase (LOC_OS11G48020.1) = any of SMO2-2_0, LOC109227039

Step 4. 4-alpha-methyl zymosterol+NAD(P)H+O2->4alpha-hydroxymethyl-5alpha-cholesta-8,24-dien-3beta-ol+NAD(P)++H2O
Equation: 4-alpha-methyl zymosterol + NAD(P)H + O2 → 4alpha-hydroxymethyl-5alpha-cholesta-8,24-dien-3beta-ol + NAD(P)+ + H2O
Compartment: cytosol
Followed by: step 5

Step 5. 4alpha-hydroxymethyl-5alpha-cholesta-8,24-dien-3beta-ol+NAD(P)H+O2->4alpha-formyl-5alpha-cholesta-8,24-dien-3beta-ol+NAD(P)++H2O
Equation: 4alpha-hydroxymethyl-5alpha-cholesta-8,24-dien-3beta-ol + NAD(P)H + O2 → 4alpha-formyl-5alpha-cholesta-8,24-dien-3beta-ol + NAD(P)+ + 2 H2O
Compartment: cytosol
Followed by: step 6

Step 6. 4alpha-formyl-5alpha-cholesta-8,24-dien-3beta-ol+NAD(P)H+O2->4alpha-carboxy-5alpha-cholesta-8,24-dien-3beta-ol+NAD(P)++H2O
Equation: 4alpha-formyl-5alpha-cholesta-8,24-dien-3beta-ol + NAD(P)H + O2 → 4alpha-carboxy-5alpha-cholesta-8,24-dien-3beta-ol + NAD(P)+ + H2O
Compartment: cytosol

Step 7. Farnesyl-diphosphate farnesyltransferase
Equation: FAPP → PPi + PSQPP
Compartment: cytosol
Catalysed by: Homologues of squalene synthetase (LOC_OS07G10130.1), obsolete farnesyl-diphosphate farnesyltransferase activity (EC 2.5.1.21)
Where:
  FAPP = 2-trans,6-trans-farnesyl diphosphate(3-)
  PSQPP = presqualene diphosphate
  Homologues of squalene synthetase (LOC_OS07G10130.1) = any of FDFT_2, FDFT_1, FDFT_3, FDFT_0
Followed by: step 8

Step 8. presqualene diphosphate+NAD(P)H->squalene+NAD(P)++diphosphate
Equation: PSQPP + NAD(P)H → SQNE + NAD(P)+ + PPi
Compartment: cytosol
Catalysed by: Homologues of squalene synthetase (LOC_OS07G10130.1), obsolete farnesyl-diphosphate farnesyltransferase activity (EC 2.5.1.21)
Where:
  SQNE = squalene

Step 9. zymosterol->5alpha-cholesta-7,24-dien-3beta-ol
Equation: ZSOL → 5alpha-cholesta-7,24-dien-3beta-ol
Compartment: cytosol
Catalysed by: LOC109218089, cholestenol delta-isomerase activity (EC 5.3.3.5)
Where:
  ZSOL = zymosterol

Members (7): FDFT_0, FDFT_1, FDFT_2, FDFT_3, LOC109218089, LOC109227039, SMO2-2_0

Name of the pathway: Cholesterol biosynthesis III (via desmosterol)
Plant Reactome R-NAT-1119439; GO: obsolete cholesterol biosynthetic process via desmosterol (GO:0033489)

Parent pathway: Fatty acid and lipid metabolism